Pathway: Neutrophil extracellular trap formation - Camelus ferus (Wild Bactrian camel)
KEGG pathway cfr04613
Organism: Camelus ferus (Wild Bactrian camel) (Eukaryotes > Animals > Mammals > Artiodactyla)
Genes are placed on KEGG's reference pathway by orthology. The organism may not use every step.
Class: Organismal Systems > Immune system

Interactions and regulation (reference wiring, genes placed by orthology):
* Key: -> activation, -| inhibition, => induced expression, =| repressed expression, --- binding, -+- dissociation, ..> indirect effect, -/- lost interaction, ... state change.
* 102516303 [FCGR3] -> SYK/102521769 [SYK]
* SYK/102521769 [SYK] -> MAP3K7
* MAP3K7 -> MAP2K1/MAP2K2 (phosphorylation)
* MAP2K1/MAP2K2 -> MAPK1/MAPK3 (phosphorylation)
* MAPK1/MAPK3 -> the complex of CYBB + 102509853 [CYBA] + NCF1 + NCF2 + RAC1/RAC2 + NCF4 (indirect effect)
* the complex of CYBB + 102509853 [CYBA] + NCF1 + NCF2 + RAC1/RAC2 + NCF4 -> Hydrogen peroxide/Superoxide
* Hydrogen peroxide/Superoxide -> 102507529 [ELANE] (indirect effect)
* 102507529 [ELANE] ... 102507529 [ELANE]
* RAF1 -> MAP2K1/MAP2K2 (phosphorylation)
* TLR7/TLR8 -> the complex of CYBB + 102509853 [CYBA] + NCF1 + NCF2 + RAC1/RAC2 + NCF4 (indirect effect)
* 12-O-Tetradecanoylphorbol 13-acetate -> PRKCA/PRKCB/PRKCG (indirect effect)
* PRKCA/PRKCB/PRKCG -> ATG7
* PRKCA/PRKCB/PRKCG -> the complex of CYBB + 102509853 [CYBA] + NCF1 + NCF2 + RAC1/RAC2 + NCF4 (indirect effect)
* SRC -> FCGR1A; 102517806 [FCGR2A]; ITGAM/ITGB2; ITGAL/ITGB2; CLEC7A; ITGAM; CR1; C5AR1
* 102517806 [FCGR2A] --- SYK/102521769 [SYK]
* SYK/102521769 [SYK] -> PLCB3 group (PLCB3, PLCB2, PLCB4, PLCB1, PLCG1, PLCG2); PIK3CD group (PIK3CD, PIK3CB, PIK3CA, PIK3R2, PIK3R1, 102505690 [PIK3R1_2_3])
* SYK/102521769 [SYK] -> MAPK1/MAPK3 (indirect effect)
* PLCB3 group -> Diacylglycerol; D-myo-Inositol 1,4,5-trisphosphate
* Diacylglycerol -> PRKCA/PRKCB/PRKCG
* PIK3CD group -> Phosphatidylinositol-3,4,5-trisphosphate
* Phosphatidylinositol-3,4,5-trisphosphate -> AKT2 group (AKT2, AKT3, AKT1, 102519101 [AKT]); NFKB1/RELA
* AKT2 group -> MTOR (indirect effect)
* MTOR -> ATG7 (indirect effect)
* CLEC7A --- SYK/102521769 [SYK]
* ITGAL/ITGB2 --- SYK/102521769 [SYK]
* ITGAM/ITGB2 --- SYK/102521769 [SYK]
* C5AR1 --- SYK/102521769 [SYK]
* C5AR1 -> Calcium cation (indirect effect)
* Calcium cation -> PADI4 (indirect effect)
* PADI4 ... PADI4
* CR1 --- SYK/102521769 [SYK]
* CR1 -> Calcium cation (indirect effect)
* ITGAM --- SYK/102521769 [SYK]
* ITGAM -> Calcium cation (indirect effect)
* VDAC1 group (VDAC1, VDAC2, VDAC3, SLC25A31, SLC25A6, SLC25A4, SLC25A5, PPIF, 116669325 [VDAC1], 106730896 [VDAC2], 102520419 [SLC25A4S]) -> Hydrogen peroxide/Superoxide (indirect effect)
* MPO ... MPO
* beta-D-Glucan -> ITGAM/ITGB2; ITGAL/ITGB2
* beta-D-Glucan -> CLEC7A
* Mannan -> ITGAM/ITGB2; ITGAL/ITGB2
* C3 -> ITGAM
* C3 -> CR1
* C5/102513700 [C5] -> C5AR1
* Lipopolysaccharide -> TLR2; TLR4
* TLR4 -> MAPK14 group (MAPK14, MAPK13, MAPK12, MAPK11) (indirect effect)
* TLR2 -> MAPK1/MAPK3 (indirect effect)
* the complex of ITGA2B + ITGB3 --- FGA/FGB/FGG
* FGA/FGB/FGG --- ITGAM/ITGB2
* HMGB1 -> TLR2; TLR4
* VWF --- ITGAM/ITGB2
* 116656626 [CASP4] -> GSDMD
* SELP -> SELPLG
* HMGB1 -> AGER
* CASP1 -> GSDMD

Genes:
* PIK3CD (102518643): LOW QUALITY PROTEIN: phosphatidylinositol 4,5-bisphosphate 3-kinase catalytic subunit delta isoform [K00922; EC 2.7.1.153]
* PIK3CB (102519994): phosphatidylinositol 4,5-bisphosphate 3-kinase catalytic subunit beta isoform [K00922; EC 2.7.1.153]
* PIK3CA (102523502): phosphatidylinositol 4,5-bisphosphate 3-kinase catalytic subunit alpha isoform [K00922; EC 2.7.1.153]
* PLCG1 (102524452): 1-phosphatidylinositol 4,5-bisphosphate phosphodiesterase gamma-1 isoform X1 [K01116; EC 3.1.4.11]
* 102517784: cathepsin G [K01319; EC 3.4.21.20]
* 116664194: cathepsin G-like [K01319; EC 3.4.21.20]
* 102507529: neutrophil elastase isoform X1 [K01327; EC 3.4.21.37]
* CASP1 (102514999): caspase-1 [K01370; EC 3.4.22.36]
* NFKB1 (102505905): nuclear factor NF-kappa-B p105 subunit isoform X1 [K02580]
* 102505690: phosphoinositide-3-kinase regulatory subunit alpha/beta/delta [K02649]
* PIK3R2 (102513205): phosphatidylinositol 3-kinase regulatory subunit beta isoform X1 [K02649]
* PIK3R1 (102520923): phosphatidylinositol 3-kinase regulatory subunit alpha isoform X2 [K02649]
* PRKCA (102507832): protein kinase C alpha type isoform X1 [K02677; EC 2.7.11.13]
* VWF (102505067): LOW QUALITY PROTEIN: von Willebrand factor [K03900]
* FGA (102521276): fibrinogen alpha chain [K03903]
* FGB (102521525): fibrinogen beta chain [K03904]
* FGG (102521037): fibrinogen gamma chain isoform X2 [K03905]
* C3 (102512172): complement C3 [K03990]
* C5 (102510806): complement C5 [K03994]
* 102513700: LOW QUALITY PROTEIN: complement C5 [K03994]
* C5AR1 (102505946): C5a anaphylatoxin chemotactic receptor 1 [K04010]
* CR1 (102520980): complement receptor type 1 isoform X1 [K04011]
* RAF1 (102517521): RAF proto-oncogene serine/threonine-protein kinase isoform X1 [K04366; EC 2.7.11.1]
* MAP2K1 (102515937): dual specificity mitogen-activated protein kinase kinase 1 [K04368; EC 2.7.12.2]
* MAP2K2 (102511209): dual specificity mitogen-activated protein kinase kinase 2 isoform X1 [K04369; EC 2.7.12.2]
* MAPK1 (102517586): mitogen-activated protein kinase 1 [K04371; EC 2.7.11.24]
* MAPK3 (102521659): mitogen-activated protein kinase 3 [K04371; EC 2.7.11.24]
* RAC1 (102516893): ras-related C3 botulinum toxin substrate 1 isoform X1 [K04392]
* 116656626: caspase-13-like [K04394; EC 3.4.22.57, 3.4.22.64]
* MAP3K7 (102519538): mitogen-activated protein kinase kinase kinase 7 isoform X1 [K04427; EC 2.7.11.25]
* MAPK14 (102511078): mitogen-activated protein kinase 14 isoform X1 [K04441; EC 2.7.11.24]
* MAPK13 (102511298): mitogen-activated protein kinase 13 isoform X1 [K04441; EC 2.7.11.24]
* MAPK12 (102516847): mitogen-activated protein kinase 12 isoform X1 [K04441; EC 2.7.11.24]
* MAPK11 (102519781): mitogen-activated protein kinase 11 [K04441; EC 2.7.11.24]
* AKT2 (102503460): RAC-beta serine/threonine-protein kinase isoform X1 [K04456; EC 2.7.11.1]
* AKT3 (102515350): RAC-gamma serine/threonine-protein kinase isoform X1 [K04456; EC 2.7.11.1]
* 102519101: RAC-gamma serine\/threonine-protein kinase-like [K04456; EC 2.7.11.1]
* AKT1 (106729149): LOW QUALITY PROTEIN: RAC-alpha serine/threonine-protein kinase [K04456; EC 2.7.11.1]
* RELA (102506204): transcription factor p65 isoform X1 [K04735]
* CLCN3 (102516696): chloride channel 3/4/5 [K05012]
* CLCN4 (102519217): chloride channel 3/4/5 [K05012]
* CLCN5 (102520010): chloride channel 3/4/5 [K05012]
* TLR7 (102518723): toll-like receptor 7 [K05404]
* 102509393: actin, cytoplasmic 1 [K05692]
* ACTB (102514032): actin, cytoplasmic 1 [K05692]
* 102516333: LOW QUALITY PROTEIN: actin, clone 302 [K05692]
* ACTG1 (102519581): actin, cytoplasmic 2 [K05692]
* 116660822: actin, cytoplasmic 1-like isoform X1 [K05692]
* SRC (102520048): proto-oncogene tyrosine-protein kinase Src isoform X1 [K05704; EC 2.7.10.2]
* ITGAL (102519794): integrin alpha-L isoform X4 [K05718]
* SYK (102504839): tyrosine-protein kinase SYK isoform X1 [K05855; EC 2.7.10.2]
* 102521769: LOW QUALITY PROTEIN: tyrosine-protein kinase SYK-like [K05855; EC 2.7.10.2]
* PLCB3 (102505338): 1-phosphatidylinositol 4,5-bisphosphate phosphodiesterase beta-3 isoform X1 [K05858; EC 3.1.4.11]
* PLCB2 (102509058): 1-phosphatidylinositol 4,5-bisphosphate phosphodiesterase beta-2 isoform X3 [K05858; EC 3.1.4.11]
* PLCB4 (102513431): 1-phosphatidylinositol 4,5-bisphosphate phosphodiesterase beta-4 isoform X1 [K05858; EC 3.1.4.11]
* PLCB1 (102513996): 1-phosphatidylinositol 4,5-bisphosphate phosphodiesterase beta-1 isoform X1 [K05858; EC 3.1.4.11]
* PLCG2 (102514470): 1-phosphatidylinositol 4,5-bisphosphate phosphodiesterase gamma-2 isoform X1 [K05859; EC 3.1.4.11]
* VDAC1 (102518825): voltage-dependent anion-selective channel protein 1 [K05862]
* 116669325: voltage-dependent anion channel protein 1 [K05862]
* SLC25A31 (102503644): ADP/ATP translocase 4 [K05863]
* SLC25A6 (102512378): ADP/ATP translocase 3 [K05863]
* SLC25A4 (102513318): ADP/ATP translocase 1 [K05863]
* SLC25A5 (102516285): ADP/ATP translocase 2 [K05863]
* 102520419: LOW QUALITY PROTEIN: ADP\/ATP translocase 2-like [K05863]
* HDAC2 (102504100): histone deacetylase 2 [K06067; EC 3.5.1.98]
* HDAC1 (102508320): histone deacetylase 1 [K06067; EC 3.5.1.98]
* GP1BA (102512994): platelet glycoprotein Ib alpha chain [K06261]
* ITGAM (102513083): integrin alpha-M [K06461]
* 102516303: low affinity immunoglobulin gamma Fc region receptor III isoform X1 [K06463]
* ITGB2 (102512225): integrin beta-2 [K06464]
* 102517806: low affinity immunoglobulin gamma Fc region receptor II-like isoform X1 [K06472]
* ITGA2B (102521427): integrin alpha-IIb isoform X1 [K06476]
* ITGB3 (102512014): integrin beta-3 isoform X1 [K06493]
* SELP (102507467): LOW QUALITY PROTEIN: P-selectin [K06496]
* FCGR1A (102521148): high affinity immunoglobulin gamma Fc receptor I [K06498]
* SELPLG (102516148): P-selectin glycoprotein ligand 1 isoform X3 [K06544]
* MTOR (102510836): serine/threonine-protein kinase mTOR isoform X1 [K07203; EC 2.7.11.1]
* RAC2 (102519112): ras-related C3 botulinum toxin substrate 2 isoform X1 [K07860]
* 102509853: cytochrome b-245, alpha polypeptide [K08009]
* NCF2 (102511856): neutrophil cytosol factor 2 [K08010]
* NCF1 (102503581): neutrophil cytosol factor 1 [K08011]
* NCF4 (102521553): neutrophil cytosolic factor 4 [K08012]
* ATG7 (102516440): ubiquitin-like modifier-activating enzyme ATG7 [K08337]
* PPIF (102511134): peptidyl-prolyl cis-trans isomerase F, mitochondrial [K09565; EC 5.2.1.8]
* AQP9 (102516445): aquaporin-9 isoform X1 [K09877]
* CLEC7A (102522101): C-type lectin domain family 7 member A isoform X3 [K10074]
* TLR2 (102523960): toll-like receptor 2 isoform X1 [K10159]
* TLR4 (102522349): toll-like receptor 4 isoform X1 [K10160]
* TLR8 (102518980): toll-like receptor 8 isoform X3 [K10170]
* MPO (102510136): myeloperoxidase [K10789; EC 1.11.2.2]
* HMGB1 (102523723): high mobility group protein B1 isoform X1 [K10802]
* 102504539: histone H2A.V [K11251]
* 102506733: histone H2A type 1-B [K11251]
* 102508038: core histone macro-H2A.2 [K11251]
* 102508515: histone H2A-Bbd type 2/3 [K11251]
* 102510785: histone H2A type 3 [K11251]
* 102515341: core histone macro-H2A.1 isoform X1 [K11251]
* 102516152: histone H2A.J [K11251]
* 102517016: histone H2A-Bbd type 1-like [K11251]
* 102517036: LOW QUALITY PROTEIN: histone H2A type 1-A [K11251]
* 102518240: histone H2A.Z [K11251]
* 102518919: histone H2A type 1-J isoform X2 [K11251]
* 102519638: histone H2A type 1 [K11251]
* 102520896: histone H2A type 1 [K11251]
* 102521565: histone H2A type 1 [K11251]
* 102521638: histone H2A type 1 [K11251]
* 102522370: histone H2A type 1 [K11251]
* 102522554: histone H2A type 1 [K11251]
* 102523005: histone H2A type 2-C [K11251]
* 102523259: histone H2A type 2-B [K11251]
* 106729279: histone H2A type 1-B [K11251]
* 106729282: histone H2A type 1-C [K11251]
* 106729290: histone H2A type 1-A [K11251]
* 106730401: histone H2A-Bbd type 2/3 [K11251]
* 116658353: histone H2A type 1 [K11251]
* 116658354: histone H2A type 1-H [K11251]
* 116658757: histone H2A type 2-A [K11251]
* 116661142: histone H2AX [K11251]
* 116662081: histone H2A-Bbd type 1-like [K11251]
* 102506225: histone H2B type 1-B [K11252]
* 102508854: histone H2B type 1-A [K11252]
* 102509091: histone H2B type 1-A [K11252]
* 102511026: histone H2B type 3-B [K11252]
* 102511140: histone H2B type 1-L [K11252]
* 102519152: histone H2B type 1-K isoform X2 [K11252]
* 102519222: histone H2B type F-M [K11252]
* 102519391: histone H2B type 1-J [K11252]
* 102520665: histone H2B type 1-C/E/F/G/I [K11252]
* 102520902: histone H2B type 2-F isoform X13 [K11252]
* 102521143: histone H2B type 1-C/E/F/G/I [K11252]
* 102521879: histone H2B type 1-C/E/F/G/I [K11252]
* 102521984: histone H2B type 2-E [K11252]
* 102522043: histone H2B type 1-C/E/F/G/I [K11252]
* 102522118: histone H2B type 1-N [K11252]
* 102522749: histone H2B type 2-E [K11252]
* 102523067: histone H2B type 1-C/E/F/G/I [K11252]
* 102523577: histone H2B type 1-C/E/F/G/I [K11252]
* 102523825: histone H2B type 1-M [K11252]
* 102524608: histone H2B type 1-C/E/F/G/I [K11252]
* 106728472: late histone H2B.L4 [K11252]
* 116658355: histone H2B type 1-C/E/F/G/I-like [K11252]
* 116658758: histone H2B type 2-E [K11252]
* 116661879: histone H2B type F-M-like [K11252]
* 116661880: histone H2B type F-M-like [K11252]
* 102503909: uncharacterized protein LOC102503909 [K11253]
* 102506474: histone H3.1 [K11253]
* 102508616: histone H3.1 [K11253]
* H3-4 (102510547): histone H3.1 [K11253]
* 102513132: histone H3.3A [K11253]
* 102515772: uncharacterized protein LOC102515772 [K11253]
* 102518295: histone H3.3A [K11253]
* 102520432: histone H3 [K11253]
* 102521804: histone H3.1 [K11253]
* 102523382: histone H3.1 [K11253]
* 116658812: histone H3 [K11253]
* 102510912: histone H4 [K11254]
* 102519874: histone H4 [K11254]
* 102520673: histone H4 [K11254]
* 102521077: histone H4 [K11254]
* 102522810: LOW QUALITY PROTEIN: histone H4 [K11254]
* 106729281: histone H4 [K11254]
* 106730926: histone H4 [K11254]
* 116658356: histone H4 [K11254]
* HAT1 (102519384): histone acetyltransferase type B catalytic subunit isoform X2 [K11303; EC 2.3.1.48]
* HDAC3 (102511155): histone deacetylase 3 [K11404; EC 3.5.1.98]
* HDAC8 (102505871): histone deacetylase 8 isoform X1 [K11405; EC 3.5.1.98]
* HDAC4 (102503564): histone deacetylase 4 isoform X1 [K11406; EC 3.5.1.98]
* HDAC5 (102514257): histone deacetylase 5 isoform X1 [K11406; EC 3.5.1.98]
* HDAC6 (102507599): histone deacetylase 6 isoform X1 [K11407; EC 3.5.1.98]
* HDAC7 (102524559): histone deacetylase 7 isoform X1 [K11408; EC 3.5.1.98]
* HDAC9 (102517408): histone deacetylase 9 isoform X2 [K11409; EC 3.5.1.98]
* HDAC11 (106729042): histone deacetylase 11 isoform X1 [K11418; EC 3.5.1.98]
* 102515248: antibacterial peptide PMAP-23 [K13916]
* 116657162: antibacterial peptide PMAP-23-like isoform X1 [K13916]
* VDAC2 (102520541): voltage-dependent anion-selective channel protein 2 [K15040]
* 106730896: voltage-dependent anion channel protein 2 [K15040]
* VDAC3 (102509027): voltage-dependent anion-selective channel protein 3 isoform X1 [K15041]
* HDAC10 (102519541): polyamine deacetylase HDAC10 isoform X1 [K18671; EC 3.5.1.98]
* PRKCB (102511859): protein kinase C beta type isoform X1 [K19662; EC 2.7.11.13]
* PRKCG (102513516): protein kinase C gamma type [K19663; EC 2.7.11.13]
* AGER (102523226): LOW QUALITY PROTEIN: advanced glycosylation end product-specific receptor [K19722]
* GSDMD (102511831): gasdermin-D isoform X1 [K20917]
* CYBB (102517434): cytochrome b-245 heavy chain [K21421; EC 1.-.-.-]
* AZU1 (102507778): azurocidin [K24665]
* PADI4 (102504266): protein-arginine deiminase type-4 isoform X1 [K24669; EC 3.5.3.15]
